Ubiquinone and other terpenoid-quinone biosynthesis in Bacillus massiliglaciei
Subsystem of 1816693.3 (emmamglass/ProbioticsAndWomensHealth), a genome-scale metabolic model of Bacillus massiliglaciei. It holds 21 reactions and 26 genes.
The model file names no subsystems; reactions are grouped by the subsystem or pathway that their identifiers have in BiGG, VMH, KEGG or MetaCyc, so a group may be only a fragment of its pathway.
The model names genes by KEGG entries, such as bcx:BCA_2436. These are probably homologs, not this organism's own genes.

reaction | equation | compartment | EC | gene rule | PMID
Menf | Chorismate <=> Isochorismate | cytosol | 5.4.4.2, 5.4.99.6 | bcx:BCA_2436 or pasa:BAOM_4227 | -
Sephchc Synthase | 2-Oxoglutarate + H+ + Isochorismate => 2-Succinyl-5-enolpyruvyl-6-hydroxy-3-cyclohexene-1-carboxylate + CO2 | cytosol | 2.2.1.9 | pbut:DTO10_08635 | -
5-Enolpyruvoyl-6-Hydroxy-2-Succinylcyclohex-3-Ene-1-Carboxylate Pyruvate-Lyase [(1R,6R)-6-Hydroxy-2-Succinylcyclohexa-2,4-Diene-1-Carboxylate-Forming] | 2-Succinyl-5-enolpyruvyl-6-hydroxy-3-cyclohexene-1-carboxylate => Pyruvate + SHCHC | cytosol | 4.2.99.20 | pbut:DTO10_08630 | -
(1R,6R)-6-hydroxy-2-succinylcyclohexa-2,4-diene-1-carboxylate hydrolyase (2-succinylbenzoate-forming) | SHCHC => Succinylbenzoate + H2O | cytosol | 4.2.1.113 | bmur:ABE28_020790 | -
O-Succinylbenzoate:CoA ligase (AMP-forming) | Succinylbenzoate + ATP + CoA => Succinylbenzoyl-CoA + PPi + AMP + H+ | cytosol | 6.2.1.26 | bmur:ABE28_020795 | -
Naphthoate Synthase | Succinylbenzoyl-CoA + H+ <=> 1,4-Dihydroxy-2-naphthoyl-CoA + H2O | cytosol | 4.1.3.36 | pasa:BAOM_4224 | -
1,4-dihydroxy-2-naphthoyl-CoA hydrolase | H2O + 1,4-Dihydroxy-2-naphthoyl-CoA => CoA + H+ + 1-4-Dihydroxy-2-naphthoate | cytosol | 3.1.2.28 | pasa:BAOM_4454 | -
rxn04673 | 1-4-Dihydroxy-2-naphthoate + Phytyl diphosphate => Demethylphylloquinone + CO2 + PPi + 2 H+ | cytosol | 2.5.1.- | pasa:BAOM_4228 | -
rxn04674 | Demethylphylloquinone + S-Adenosyl-L-methionine => Vitamin K1 + S-Adenosyl-homocysteine + H+ | cytosol | 2.1.1.163 | pasa:BAOM_3532 or haer:DU502_03225 or din:Selin_2007 or aar:Acear_0539 or mwa:E4K62_14715 | -
R08774 | 2-Polyprenyl-6-methoxy-1,4-benzoquinone + S-Adenosyl-L-methionine <=> 2-Polyprenyl-3-methyl-6-methoxy-1,4-benzoquinone + S-Adenosyl-homocysteine + H+ | cytosol | 2.1.1.201 | pasa:BAOM_3532 or haer:DU502_03225 or din:Selin_2007 or aar:Acear_0539 or mwa:E4K62_14715 | -
S-Adenosyl-L-Methione:Demethylmenaquinone Methyltransferase | 2dmmq7 + S-Adenosyl-L-methionine <=> S-Adenosyl-homocysteine + H+ + mql7 | cytosol | 2.1.1.163 | pasa:BAOM_3532 or haer:DU502_03225 or din:Selin_2007 or aar:Acear_0539 or mwa:E4K62_14715 | -
S-adenosyl-L-methione:demethylmenaquinol methyltransferase | Demethylmenaquinol + S-Adenosyl-L-methionine <=> S-Adenosyl-homocysteine + H+ + Menaquinol | cytosol | 2.1.1.163 | pasa:BAOM_3532 or haer:DU502_03225 or din:Selin_2007 or aar:Acear_0539 or mwa:E4K62_14715 | -
R05614 | 2-Octaprenyl-3-methyl-5-hydroxy-6-methoxy-1,4-benzoquinone + S-Adenosyl-L-methionine <=> Ubiquinone-8 + S-Adenosyl-homocysteine + 3 H+ | cytosol | 2.1.1.64 | dori:FH5T_20365 or loki:Lokiarch_14710 or ppol:X809_35910 | -
S-Adenosyl-L-Methionine:3-(All-Trans-Octaprenyl)Benzene-1,2-Diol 2-O-Methyltransferase | 2-Octaprenyl-6-hydroxyphenol + S-Adenosyl-L-methionine <=> 2-Octaprenyl-6-methoxyphenol + S-Adenosyl-homocysteine + H+ | cytosol | 2.1.1.222 | dori:FH5T_20365 or loki:Lokiarch_14710 or ppol:X809_35910 | -
S-Adenosyl-L-Methionine:3-Polyprenylcatechol 1-O-Methyltransferase; | 3-Polyprenylcatechol + S-Adenosyl-L-methionine <=> 2-Polyprenyl-6-methoxyphenol + S-Adenosyl-homocysteine + H+ | cytosol | 2.1.1.-, 2.1.1.222 | dori:FH5T_20365 or loki:Lokiarch_14710 or ppol:X809_35910 | -
R08781 | 2-Polyprenyl-3-methyl-5-hydroxy-6-methoxy-1,4-benzoquinone + S-Adenosyl-L-methionine <=> Q + S-Adenosyl-homocysteine | cytosol | 2.1.1.114, 2.1.1.64 | dori:FH5T_20365 or loki:Lokiarch_14710 or ppol:X809_35910 | -
Nadh:Menaquinone Oxidoreductase | NADH + H+ + mql7 <=> NAD + Menaquinol | cytosol | 1.6.5.2 | meku:HUW50_22305 or pbv:AR543_02045 or bon:A361_15625 | -
rxn03397_c | 2-Octaprenyl-6-methoxy-1,4-benzoquinone + S-Adenosyl-L-methionine => 2-Octaprenyl-3-methyl-6-methoxy-1,4-benzoquinone + S-Adenosyl-homocysteine + H+ | cytosol | 2.1.1.201 | pasa:BAOM_3532 or haer:DU502_03225 or din:Selin_2007 or aar:Acear_0539 or mwa:E4K62_14715 | -
Tyrosine Transaminase | L-Tyrosine + 2-Oxoglutarate <=> p-hydroxyphenylpyruvate + L-Glutamate | cytosol | 2.6.1.1, 2.6.1.5, 2.6.1.57 | mdv:C5Q96_00430 or bsj:UP17_15240 or pasa:BAOM_3525 or cku:UL82_00420 | -
4-Hydroxybenzoyl-CoA hydrolase | 4-Hydroxybenzoyl-CoA + H2O => 4-Hydroxybenzoate + CoA + H+ | cytosol | 3.1.2.23 | psyr:N018_18605 | -
R08588 | Dehypoxanthine futalosine => Cyclic de-hypoxanthine futalosine + 2 H+ | cytosol | 1.21.-.- | tts:Ththe16_1102 | -

Genes: bcx:BCA_2436, pasa:BAOM_4227, pasa:BAOM_3532, haer:DU502_03225, din:Selin_2007, aar:Acear_0539, mwa:E4K62_14715, mdv:C5Q96_00430, bsj:UP17_15240, pasa:BAOM_3525, cku:UL82_00420, dori:FH5T_20365, loki:Lokiarch_14710, ppol:X809_35910, psyr:N018_18605, bmur:ABE28_020790, meku:HUW50_22305, pbv:AR543_02045, bon:A361_15625, pasa:BAOM_4228, pasa:BAOM_4224, pasa:BAOM_4454, pbut:DTO10_08635, pbut:DTO10_08630, bmur:ABE28_020795, tts:Ththe16_1102